Glutathione metabolism in Clavispora lusitaniae (strain ATCC 42720)
Subsystem of Path2Models BMID000000140665, a genome-scale metabolic model of Clavispora lusitaniae (strain ATCC 42720). It holds 22 reactions and 21 genes.
The model assigns no subsystems; reactions are grouped by the KEGG pathway of their KEGG reaction, so a group may be only a fragment of its pathway. Arrows are two-way because the pipeline did not curate directions.

reaction | equation | compartment | EC | gene rule | PMID
MNXR2456_i: D-glucose-6-phosphate:NADP+ 1-oxidoreductase | H(+) + 6-O-phosphono-D-glucono-1,5-lactone + NADPH <-> NADP(+) + beta-D-glucose 6-phosphate(2-) | intracellular | 1.1.1.49 | CLUG_01870 | -
MNXR2793_i: 6-phospho-D-gluconate:NADP+ 2-oxidoreductase (decarboxylating) | CO(2) + D-ribulose 5-phosphate(2-) + NADPH <-> 6-phosphonatooxy-D-gluconate + NADP(+) | intracellular | 1.1.1.-, 1.1.1.44 | CLUG_04244 | -
MNXR31729_i: Isocitrate:NADP+ oxidoreductase (decarboxylating) | CO(2) + 2-oxoglutarate + NADPH <-> NADP(+) + isocitrate(3-) | intracellular | 1.1.1.42 | CLUG_01682 or CLUG_02078 or CLUG_05434 or CLUG_05795 | -
MNXR2826_i: glutathione:NADP+ oxidoreductase | H(+) + glutathione disulfide(2-) + NADPH <-> NADP(+) + 2 glutathione | intracellular | 1.6.4.2, 1.8.1.7 | CLUG_01271 | -
MNXR2828_i: glutathione:hydrogen-peroxide oxidoreductase | hydrogen peroxide + 2 glutathione <-> glutathione disulfide(2-) + 2 H2O | intracellular | 1.11.1.9 | CLUG_05152 | -
MNXR2832_i: gamma-L-glutamyl-L-cysteine:glycine ligase (ADP-forming) | H(+) + glutathione + ADP + phosphate <-> glycine + ATP + L-gamma-glutamyl-L-cysteinate(1-) | intracellular | 6.3.2.3 | CLUG_00918 | -
MNXR32879_i: L-glutamate:L-cysteine gamma-ligase (ADP-forming) | H(+) + L-gamma-glutamyl-L-cysteinate(1-) + ADP + phosphate <-> ATP + L-cysteine zwitterion + L-glutamate | intracellular | 6.3.2.2 | CLUG_05872 | -
MNXR718_i: L-cysteinylglycine dipeptidase | H2O + L-cysteinylglycine <-> glycine + L-cysteine zwitterion | intracellular | 3.4.11.1, 3.4.11.2, 3.4.11.23, 3.4.13.-, 3.4.13.18, 3.4.13.3 | CLUG_01860 | -
MNXR15854_i: R04951 | H2O + R-S-Cysteinylglycine <-> S-alkyl-L-cysteine + glycine | intracellular | 3.4.11.1, 3.4.11.2, 3.4.11.23, 3.4.13.- | CLUG_01860 | -
MNXR48635_i: (5-Glutamyl)-peptide:amino-acid 5-glutamyltransferase | H2O + R-S-Glutathione <-> H(+) + R-S-Cysteinylglycine + L-glutamate | intracellular | 2.3.2.2 | CLUG_04092 or CLUG_04481 | -
MNXR31648_i: glutathione gamma-glutamylaminopeptidase | H2O + glutathione <-> L-cysteinylglycine + L-glutamate | intracellular | 2.3.2.2, 3.4.11.4, 3.4.19.13 | CLUG_04092 or CLUG_04481 | -
MNXR54737_i: glutathione:L-amino-acid 5-glutamyltransferase | H(+) + an L-amino acid + glutathione <-> 5-L-glutamyl amino acid + L-cysteinylglycine | intracellular | 2.3.2.2 | CLUG_04092 or CLUG_04481 | -
MNXR33124_i: 5-oxo-L-proline amidohydrolase (ATP-hydrolysing) | 2 H2O + ATP + 5-oxo-L-prolinate <-> H(+) + ADP + L-glutamate + phosphate | intracellular | 3.5.2.9 | CLUG_02283 | -
MNXR51629_i: RX:glutathione R-transferase | hexyl group + R-S-Glutathione <-> glutathione + RX | intracellular | 2.5.1.18 | CLUG_03155 or CLUG_04586 | -
MNXR15452_i: trypanathione:NADP+ oxidoreductase | H(+) + trypanothione disulfide(1+) + NADPH <-> trypanothione(1+) + NADP(+) | intracellular | 1.8.1.12 | CLUG_00948 or CLUG_01593 or CLUG_02459 | -
MNXR18054_i: 2'-deoxyribonucleoside-diphosphate:trypanothione-disulfide 2'-oxidoreductase | H2O + 2'-deoxyribonucleoside diphosphate + trypanothione disulfide(1+) <-> trypanothione(1+) + ribonucleoside diphosphate | intracellular | 1.17.4.1 | CLUG_00948 or CLUG_01593 or CLUG_02459 | -
MNXR60754_i: trypanothione:hydroperoxide oxidoreductase | H2O + trypanothione disulfide(1+) + a primary alcohol <-> trypanothione(1+) + alkyl hydroperoxide | intracellular | 1.11.1.15 | CLUG_00948 or CLUG_01593 or CLUG_02459 | -
MNXR18053_i: 2'-deoxyribonucleoside-diphosphate:tryparedoxin-disulfide 2'-oxidoreductase | H2O + 2'-deoxyribonucleoside diphosphate + Tryparedoxin disulfide <-> ribonucleoside diphosphate + Tryparedoxin | intracellular | 1.17.4.1 | CLUG_00948 or CLUG_01593 or CLUG_02459 | -
MNXR3986_i: L-ornithine carboxy-lyase (putrescine-forming) | H(+) + L-ornithinium(1+) <-> putrescine + CO(2) | intracellular | 4.1.1.17 | CLUG_00965 | -
MNXR4892_i: S-adenosylmethioninamine:putrescine 3-aminopropyltransferase | H(+) + spermidine(3+) + 5'-S-methyl-5'-thioadenosine <-> putrescine + S-adenosylmethioninaminium | intracellular | 2.5.1.16 | CLUG_01000 | -
MNXR4895_i: S-adenosylmethioninamine:spermidine 3-aminopropyltransferase | H(+) + 5'-S-methyl-5'-thioadenosine + spermine(4+) <-> spermidine(3+) + S-adenosylmethioninaminium | intracellular | 2.5.1.16, 2.5.1.22 | CLUG_01000 | -
MNXR60752_i: S-adenosylmethioninamine:cadaverine 3-aminopropyltransferase | H(+) + 5'-S-methyl-5'-thioadenosine + aminopropylcadaverine <-> S-adenosylmethioninaminium + cadaverine | intracellular | 2.5.1.16 | CLUG_01000 | -